Cytoskeleton organisation > actin and tubulin folding > Prefoldin co-chaperone complex > component PFD5
Medicago truncatula, MapMan bin assignment (PLAZA 5.0)

Identifier: 20.3.2.5
Parent bin: Cytoskeleton organisation > actin and tubulin folding > Prefoldin co-chaperone complex

Genes assigned to this bin (1):
- Medtr1g114500
